Kaladp0011s1015 targets
Kalanchoe laxiflora, PlantRegMap

Method: promoter scan with the factor's binding motif, no further support

Genes with the motif in their promoter (986):
Kaladp0015s0044, Kaladp0058s0233, Kaladp0029s0162, Kaladp0024s0960, Kaladp0098s0046, Kaladp0058s0563, Kaladp0867s0012, Kaladp0071s0292, Kaladp0098s0206, Kaladp0032s0404, Kaladp0095s0258, Kaladp0087s0082, Kaladp0060s0197, Kaladp0008s0036, Kaladp0921s0019, Kaladp0059s0251, Kaladp0089s0060, Kaladp1117s0010, Kaladp0045s0511, Kaladp0074s0012, Kaladp0515s0070, Kaladp0038s0019, Kaladp0095s0684, Kaladp0061s0111, Kaladp0058s0471,
Kaladp0099s0061, Kaladp0520s0012, Kaladp0040s0472, Kaladp0045s0498, Kaladp0041s0013, Kaladp0009s0022, Kaladp0098s0180, Kaladp0073s0083, Kaladp0921s0013, Kaladp0011s1147, Kaladp0037s0488, Kaladp0053s0018, Kaladp0040s0023, Kaladp1304s0007, Kaladp0008s0817, Kaladp0048s0031, Kaladp0038s0056, Kaladp1201s0001, Kaladp0027s0032, Kaladp0056s0053, Kaladp0095s0035, Kaladp0079s0117, Kaladp0060s0255, Kaladp0088s0005, Kaladp0050s0311,
Kaladp0058s0197, Kaladp0048s0750, Kaladp0036s0107, Kaladp0039s0063, Kaladp0062s0211, Kaladp0095s0293, Kaladp0067s0278, Kaladp0032s0197, Kaladp0008s0362, Kaladp0042s0047, Kaladp0037s0469, Kaladp0024s0588, Kaladp0091s0062, Kaladp0026s0140, Kaladp0042s0225, Kaladp0019s0002, Kaladp0024s0066, Kaladp0047s0113, Kaladp0022s0039, Kaladp1244s0002, Kaladp0039s0218, Kaladp0967s0004, Kaladp0071s0004, Kaladp0076s0334, Kaladp0018s0253,
Kaladp0095s0393, Kaladp0076s0374, Kaladp0061s0103, Kaladp0057s0040, Kaladp0007s0064, Kaladp0045s0194, Kaladp0060s0483, Kaladp0018s0254, Kaladp0063s0060, Kaladp0045s0173, Kaladp0008s0609, Kaladp0078s0011, Kaladp0630s0041, Kaladp0031s0105, Kaladp0043s0236, Kaladp0028s0018, Kaladp0076s0018, Kaladp0442s0044, Kaladp0059s0010, Kaladp0048s0289, Kaladp0051s0015, Kaladp0095s0780, Kaladp0071s0101, Kaladp0016s0168, Kaladp0538s0019,
Kaladp0031s0047, Kaladp0059s0312, Kaladp0053s0343, Kaladp0840s0025, Kaladp0045s0048, Kaladp0003s0076, Kaladp0008s0893, Kaladp0008s0694, Kaladp0076s0020, Kaladp0016s0030, Kaladp0055s0444, Kaladp0036s0064, Kaladp0024s0754, Kaladp0079s0115, Kaladp0047s0192, Kaladp0047s0034, Kaladp0040s0293, Kaladp0030s0149, Kaladp0024s0331, Kaladp0048s0337, Kaladp0208s0023, Kaladp0050s0307, Kaladp0011s0004, Kaladp0089s0118, Kaladp0039s0583,
Kaladp0092s0229, Kaladp0011s0291, Kaladp0011s1323, Kaladp0008s0391, Kaladp0070s0092, Kaladp0080s0136, Kaladp0060s0280, Kaladp0008s0212, Kaladp0040s0046, Kaladp0058s0532, Kaladp0043s0123, Kaladp0046s0264, Kaladp0098s0225, Kaladp1262s0003, Kaladp0045s0497, Kaladp0016s0404, Kaladp0058s0475, Kaladp0024s0165, Kaladp0048s0487, Kaladp0060s0350, Kaladp0031s0115, Kaladp0021s0100, Kaladp0019s0001, Kaladp0131s0038, Kaladp0071s0400,
Kaladp0060s0445, Kaladp0059s0226, Kaladp0081s0023, Kaladp0058s0295, Kaladp0092s0081, Kaladp0090s0008, Kaladp0064s0123, Kaladp0071s0376, Kaladp0114s0003, Kaladp0024s0164, Kaladp0050s0102, Kaladp0042s0121, Kaladp0048s0865, Kaladp0039s0064, Kaladp0021s0045, Kaladp0048s0182, Kaladp0050s0326, Kaladp0038s0031, Kaladp0012s0009, Kaladp0095s0650, Kaladp0058s0404, Kaladp0095s0852, Kaladp0071s0234, Kaladp0095s0093, Kaladp0045s0312,
Kaladp0208s0003, Kaladp0589s0011, Kaladp0001s0062, Kaladp0002s0054, Kaladp0039s0062, Kaladp0119s0005, Kaladp0018s0108, Kaladp0046s0191, Kaladp0766s0005, Kaladp0033s0212, Kaladp0053s0540, Kaladp0607s0014, Kaladp0008s0527, Kaladp0068s0361, Kaladp0955s0019, Kaladp0033s0319, Kaladp0808s0053, Kaladp0042s0093, Kaladp0036s0247, Kaladp0058s0038, Kaladp0550s0076, Kaladp0068s0353, Kaladp0076s0407, Kaladp0442s0051, Kaladp0066s0079,
Kaladp0011s0885, Kaladp0060s0330, Kaladp1006s0004, Kaladp0064s0104, Kaladp0079s0102, Kaladp0034s0021, Kaladp0068s0194, Kaladp0060s0171, Kaladp0167s0013, Kaladp0011s1305, Kaladp0095s0821, Kaladp0058s0609, Kaladp0099s0085, Kaladp0032s0298, Kaladp0048s0485, Kaladp0060s0460, Kaladp0042s0217, Kaladp0033s0084, Kaladp0037s0127, Kaladp0809s0063, Kaladp0011s0057, Kaladp0046s0019, Kaladp0018s0256, Kaladp0039s0332, Kaladp0016s0283,
Kaladp0071s0133, Kaladp0064s0048, Kaladp0018s0070, Kaladp0024s0996, Kaladp0674s0021, Kaladp0674s0022, Kaladp0066s0080, Kaladp0173s0003, Kaladp0098s0236, Kaladp0053s0446, Kaladp0016s0284, Kaladp0011s0774, Kaladp0042s0129, Kaladp0048s0914, Kaladp0053s0610, Kaladp0666s0047, Kaladp0001s0090, Kaladp0037s0032, Kaladp0119s0006, Kaladp0046s0270, Kaladp0040s0666, Kaladp0092s0080, Kaladp0068s0330, Kaladp0863s0016, Kaladp0867s0032,
Kaladp0017s0024, Kaladp0028s0067, Kaladp0040s0068, Kaladp0016s0190, Kaladp0030s0118, Kaladp0082s0019, Kaladp0046s0025, Kaladp0071s0150, Kaladp0058s0554, Kaladp0033s0032, Kaladp0268s0002, Kaladp0017s0025, Kaladp0059s0348, Kaladp0045s0032, Kaladp0040s0035, Kaladp0044s0004, Kaladp0028s0073, Kaladp0062s0096, Kaladp0059s0261, Kaladp0008s0738, Kaladp0069s0007, Kaladp0037s0166, Kaladp0040s0224, Kaladp0042s0199, Kaladp0018s0235,
Kaladp0011s1216, Kaladp0964s0009, Kaladp0048s0895, Kaladp0048s0203, Kaladp0004s0024, Kaladp0032s0056, Kaladp0060s0345, Kaladp0102s0090, Kaladp0047s0133, Kaladp0079s0022, Kaladp0011s1368, Kaladp0016s0061, Kaladp0037s0138, Kaladp0096s0023, Kaladp0101s0109, Kaladp0069s0010, Kaladp0101s0130, Kaladp0057s0063, Kaladp0011s1369, Kaladp0019s0099, Kaladp1324s0009, Kaladp0515s0142, Kaladp0008s0031, Kaladp0011s1015, Kaladp0001s0079,
Kaladp0351s0006, Kaladp0045s0401, Kaladp0024s0856, Kaladp0674s0069, Kaladp0008s0203, Kaladp1222s0048, Kaladp0060s0351, Kaladp0055s0352, Kaladp0019s0128, Kaladp0058s0640, Kaladp0070s0183, Kaladp0037s0215, Kaladp0080s0025, Kaladp0058s0632, Kaladp0091s0065, Kaladp0868s0027, Kaladp0081s0174, Kaladp0043s0038, Kaladp0055s0171, Kaladp0009s0007, Kaladp0033s0193, Kaladp0059s0062, Kaladp0048s0179, Kaladp0079s0003, Kaladp0032s0011,
Kaladp0019s0058, Kaladp0032s0348, Kaladp0058s0347, Kaladp0011s1174, Kaladp0083s0067, Kaladp0081s0257, Kaladp0068s0079, Kaladp0039s0503, Kaladp0092s0087, Kaladp0040s0185, Kaladp0039s0091, Kaladp0055s0480, Kaladp0068s0352, Kaladp0418s0019, Kaladp0015s0199, Kaladp0092s0210, Kaladp0024s0003, Kaladp0024s0756, Kaladp0068s0190, Kaladp0006s0040, Kaladp0020s0145, Kaladp0016s0399, Kaladp0092s0025, Kaladp0053s0174, Kaladp0079s0038,
Kaladp1319s0015, Kaladp0008s0262, Kaladp0076s0322, Kaladp0008s0591, Kaladp0039s0233, Kaladp0037s0304, Kaladp0009s0068, Kaladp0068s0207, Kaladp0082s0120, Kaladp0969s0002, Kaladp0089s0136, Kaladp0011s0645, Kaladp0008s0876, Kaladp0079s0063, Kaladp0902s0014, Kaladp0042s0389, Kaladp0059s0192, Kaladp0008s0331, Kaladp0101s0286, Kaladp0039s0486, Kaladp0095s0270, Kaladp0779s0011, Kaladp0040s0554, Kaladp0032s0320, Kaladp0010s0116,
Kaladp0039s0225, Kaladp0040s0524, Kaladp0058s0236, Kaladp0085s0035, Kaladp0048s0026, Kaladp0070s0045, Kaladp0001s0078, Kaladp0074s0024, Kaladp0033s0243, Kaladp0024s0836, Kaladp0068s0357, Kaladp0092s0065, Kaladp0043s0270, Kaladp0748s0037, Kaladp0033s0085, Kaladp0674s0136, Kaladp0011s0319, Kaladp0067s0039, Kaladp0515s0119, Kaladp0087s0161, Kaladp0098s0173, Kaladp0640s0003, Kaladp0095s0451, Kaladp0002s0016, Kaladp0071s0157,
Kaladp0017s0029, Kaladp0058s0438, Kaladp0024s0446, Kaladp0867s0048, Kaladp0010s0044, Kaladp0056s0154, Kaladp0065s0038, Kaladp0062s0114, Kaladp0103s0003, Kaladp0059s0058, Kaladp1222s0013, Kaladp0081s0033, Kaladp0055s0494, Kaladp0050s0175, Kaladp0024s0958, Kaladp0053s0685, Kaladp0032s0043, Kaladp0024s0274, Kaladp0011s0503, Kaladp0101s0229, Kaladp0003s0099, Kaladp0442s0052, Kaladp0024s0315, Kaladp0010s0105, Kaladp0292s0003,
Kaladp0008s0660, Kaladp0046s0345, Kaladp0048s0244, Kaladp0024s0998, Kaladp0075s0017, Kaladp0095s0242, Kaladp0001s0197, Kaladp0057s0149, Kaladp0079s0157, Kaladp0003s0024, Kaladp0060s0346, Kaladp0034s0152, Kaladp0011s1063, Kaladp0020s0207, Kaladp0060s0101, Kaladp0048s0735, Kaladp0262s0034, Kaladp0060s0283, Kaladp0081s0052, Kaladp0844s0022, Kaladp0020s0141, Kaladp0011s1050, Kaladp0065s0012, Kaladp0011s0872, Kaladp0027s0042,
Kaladp0043s0194, Kaladp0095s0617, Kaladp0031s0038, Kaladp0081s0412, Kaladp0003s0041, Kaladp0059s0173, Kaladp0060s0122, Kaladp0099s0137, Kaladp0011s0282, Kaladp0550s0079, Kaladp0101s0289, Kaladp0008s0069, Kaladp0045s0077, Kaladp0079s0025, Kaladp0042s0181, Kaladp0101s0034, Kaladp0024s0113, Kaladp0026s0057, Kaladp0053s0205, Kaladp0031s0136, Kaladp0060s0282, Kaladp0018s0081, Kaladp0053s0543, Kaladp0099s0142, Kaladp0011s0024,
Kaladp0102s0060, Kaladp0048s0266, Kaladp0011s1328, Kaladp0043s0090, Kaladp0008s0654, Kaladp0022s0250, Kaladp0016s0213, Kaladp0016s0371, Kaladp0001s0135, Kaladp0050s0177, Kaladp0809s0066, Kaladp0071s0225, Kaladp0773s0002, Kaladp0550s0033, Kaladp0060s0435, Kaladp0262s0035, Kaladp0042s0201, Kaladp0051s0096, Kaladp0036s0050, Kaladp0007s0001, Kaladp1290s0001, Kaladp0008s0884, Kaladp0070s0017, Kaladp0051s0043, Kaladp0018s0265,
Kaladp0486s0001, Kaladp0055s0227, Kaladp0036s0060, Kaladp0666s0001, Kaladp0016s0019, Kaladp0053s0600, Kaladp0048s0814, Kaladp0059s0112, Kaladp0045s0310, Kaladp0024s0721, Kaladp0840s0001, Kaladp0068s0290, Kaladp0062s0143, Kaladp0053s0155, Kaladp0059s0298, Kaladp0039s0071, Kaladp0039s0490, Kaladp0043s0126, Kaladp0049s0027, Kaladp0016s0189, Kaladp0022s0160, Kaladp0098s0014, Kaladp0048s0062, Kaladp0037s0253, Kaladp0050s0273,
Kaladp0010s0007, Kaladp0084s0061, Kaladp0008s0645, Kaladp0031s0126, Kaladp0490s0010, Kaladp0084s0101, Kaladp0042s0113, Kaladp0081s0162, Kaladp0024s0166, Kaladp0071s0404, Kaladp0060s0167, Kaladp0809s0124, Kaladp0060s0169, Kaladp0024s0424, Kaladp0093s0069, Kaladp0020s0206, Kaladp0747s0021, Kaladp0011s0480, Kaladp0012s0056, Kaladp0043s0291, Kaladp0033s0263, Kaladp0589s0010, Kaladp0011s0675, Kaladp0081s0404, Kaladp0055s0380,
Kaladp0095s0064, Kaladp0048s0041, Kaladp0006s0033, Kaladp0022s0197, Kaladp0095s0195, Kaladp0076s0172, Kaladp0081s0368, Kaladp0024s0663, Kaladp0005s0068, Kaladp0089s0030, Kaladp0030s0050, Kaladp0809s0123, Kaladp0098s0054, Kaladp0058s0024, Kaladp0550s0051, Kaladp0021s0027, Kaladp0964s0032, Kaladp0030s0129, Kaladp0061s0089, Kaladp0039s0416, Kaladp0067s0256, Kaladp0035s0069, Kaladp0021s0102, Kaladp0110s0006, Kaladp0040s0291,
Kaladp0047s0135, Kaladp0098s0077, Kaladp0059s0061, Kaladp0006s0003, Kaladp0068s0061, Kaladp0867s0019, Kaladp0079s0121, Kaladp0098s0168, Kaladp0039s0077, Kaladp0043s0071, Kaladp0674s0191, Kaladp0081s0366, Kaladp0028s0076, Kaladp0031s0070, Kaladp0022s0078, Kaladp0640s0002, Kaladp0008s0675, Kaladp0054s0061, Kaladp0011s0277, Kaladp0008s0107, Kaladp0809s0115, Kaladp0037s0460, Kaladp0029s0032, Kaladp1250s0006, Kaladp0048s0188,
Kaladp0059s0148, Kaladp0024s0532, Kaladp0051s0007, Kaladp0058s0101, Kaladp0091s0161, Kaladp0069s0086, Kaladp0071s0147, Kaladp0674s0187, Kaladp0068s0299, Kaladp0033s0225, Kaladp0008s0395, Kaladp0092s0204, Kaladp0318s0007, Kaladp0064s0069, Kaladp0418s0035, Kaladp0095s0044, Kaladp0095s0616, Kaladp0017s0032, Kaladp0011s0710, Kaladp0037s0298, Kaladp0087s0123, Kaladp0016s0047, Kaladp0031s0032, Kaladp0039s0270, Kaladp0515s0197,
Kaladp0082s0054, Kaladp0070s0052, Kaladp0039s0446, Kaladp0009s0046, Kaladp0025s0036, Kaladp0045s0034, Kaladp0029s0060, Kaladp1303s0001, Kaladp0011s0005, Kaladp0083s0046, Kaladp0040s0273, Kaladp0060s0073, Kaladp0066s0071, Kaladp0060s0477, Kaladp0070s0168, Kaladp0053s0675, Kaladp0062s0029, Kaladp0023s0032, Kaladp0031s0107, Kaladp0081s0095, Kaladp0003s0036, Kaladp0808s0031, Kaladp0036s0171, Kaladp0008s0263, Kaladp0048s0686,
Kaladp0036s0120, Kaladp0048s0946, Kaladp0008s0191, Kaladp0024s0339, Kaladp0081s0073, Kaladp0008s0137, Kaladp0028s0063, Kaladp0550s0032, Kaladp0079s0078, Kaladp0043s0146, Kaladp0053s0095, Kaladp0008s0592, Kaladp0033s0242, Kaladp0093s0144, Kaladp0069s0103, Kaladp0028s0068, Kaladp0095s0206, Kaladp0095s0010, Kaladp0071s0380, Kaladp0024s0108, Kaladp1192s0012, Kaladp0010s0051, Kaladp0037s0005, Kaladp0024s0275, Kaladp0086s0025,
Kaladp0098s0051, Kaladp0058s0175, Kaladp0062s0156, Kaladp0011s1243, Kaladp0062s0135, Kaladp0016s0035, Kaladp0001s0261, Kaladp0024s0459, Kaladp0042s0327, Kaladp0042s0016, Kaladp0035s0011, Kaladp0515s0155, Kaladp0037s0360, Kaladp0921s0011, Kaladp0069s0046, Kaladp0093s0113, Kaladp0039s0250, Kaladp0080s0030, Kaladp0080s0130, Kaladp0093s0157, Kaladp0036s0143, Kaladp0071s0248, Kaladp0020s0198, Kaladp0515s0153, Kaladp0039s0433,
Kaladp0048s0321, Kaladp0012s0088, Kaladp0046s0166, Kaladp0032s0372, Kaladp0062s0034, Kaladp0035s0034, Kaladp0071s0069, Kaladp0003s0040, Kaladp0058s0540, Kaladp0864s0002, Kaladp0045s0087, Kaladp0674s0101, Kaladp0658s0001, Kaladp0015s0118, Kaladp0026s0086, Kaladp0040s0021, Kaladp0002s0111, Kaladp0911s0005, Kaladp0042s0003, Kaladp0011s0557, Kaladp0008s0766, Kaladp0008s0892, Kaladp0011s0247, Kaladp0048s0749, Kaladp1241s0005,
Kaladp0019s0069, Kaladp0055s0360, Kaladp0039s0484, Kaladp0096s0122, Kaladp0010s0144, Kaladp0098s0110, Kaladp0080s0010, Kaladp0022s0014, Kaladp0574s0008, Kaladp0050s0240, Kaladp0040s0527, Kaladp0075s0074, Kaladp0050s0019, Kaladp0036s0070, Kaladp0002s0101, Kaladp0033s0315, Kaladp0043s0262, Kaladp0249s0002, Kaladp0060s0431, Kaladp0081s0051, Kaladp0050s0180, Kaladp0082s0053, Kaladp0114s0014, Kaladp0037s0262, Kaladp0048s0315,
Kaladp0095s0343, Kaladp0040s0498, Kaladp0045s0242, Kaladp0100s0114, Kaladp0011s1191, Kaladp0031s0082, Kaladp0018s0262, Kaladp0058s0121, Kaladp0053s0245, Kaladp0087s0098, Kaladp0057s0075, Kaladp1178s0002, Kaladp0809s0058, Kaladp0032s0257, Kaladp0073s0045, Kaladp0048s0156, Kaladp0020s0010, Kaladp1144s0007, Kaladp0033s0326, Kaladp0039s0537, Kaladp0068s0338, Kaladp0045s0317, Kaladp0067s0236, Kaladp0053s0145, Kaladp0044s0081,
Kaladp0046s0042, Kaladp0032s0287, Kaladp0024s0149, Kaladp0026s0137, Kaladp0878s0054, Kaladp0001s0050, Kaladp0012s0039, Kaladp0008s0503, Kaladp0998s0003, Kaladp0011s1360, Kaladp0080s0132, Kaladp0060s0288, Kaladp0089s0032, Kaladp0010s0009, Kaladp0039s0659, Kaladp0059s0001, Kaladp1243s0002, Kaladp0022s0030, Kaladp0047s0015, Kaladp0032s0258, Kaladp0014s0005, Kaladp0101s0236, Kaladp0060s0335, Kaladp0040s0119, Kaladp0008s0702,
Kaladp0071s0073, Kaladp0423s0003, Kaladp0040s0580, Kaladp0048s0877, Kaladp0032s0029, Kaladp0054s0002, Kaladp0058s0397, Kaladp0008s0751, Kaladp0008s0002, Kaladp0003s0133, Kaladp0032s0215, Kaladp0192s0033, Kaladp0071s0475, Kaladp0101s0078, Kaladp0039s0418, Kaladp0040s0282, Kaladp0071s0331, Kaladp0051s0011, Kaladp0051s0072, Kaladp0050s0097, Kaladp0046s0080, Kaladp0034s0201, Kaladp0067s0162, Kaladp0048s0319, Kaladp0167s0003,
Kaladp0040s0126, Kaladp0018s0306, Kaladp0096s0063, Kaladp0344s0005, Kaladp0040s0375, Kaladp0091s0157, Kaladp0095s0466, Kaladp0023s0091, Kaladp0488s0015, Kaladp0002s0022, Kaladp0027s0066, Kaladp0607s0039, Kaladp0101s0166, Kaladp0060s0136, Kaladp0824s0009, Kaladp0060s0352, Kaladp0003s0077, Kaladp0076s0390, Kaladp0292s0012, Kaladp0279s0002, Kaladp0098s0211, Kaladp0268s0001, Kaladp0024s0366, Kaladp1000s0001, Kaladp0042s0048,
Kaladp0036s0265, Kaladp0039s0275, Kaladp0039s0090, Kaladp0058s0234, Kaladp0056s0105, Kaladp1324s0038, Kaladp0040s0372, Kaladp0059s0351, Kaladp0068s0324, Kaladp0515s0222, Kaladp0024s0812, Kaladp0040s0494, Kaladp0040s0658, Kaladp0032s0186, Kaladp0011s0340, Kaladp1221s0015, Kaladp0872s0034, Kaladp0030s0153, Kaladp0535s0005, Kaladp0055s0357, Kaladp0032s0070, Kaladp0008s0298, Kaladp0011s0707, Kaladp0008s0679, Kaladp0075s0028,
Kaladp0092s0067, Kaladp0039s0500, Kaladp0080s0009, Kaladp0607s0033, Kaladp0053s0387, Kaladp0076s0381, Kaladp0083s0009, Kaladp0092s0105, Kaladp0012s0012, Kaladp0101s0025, Kaladp0538s0021, Kaladp0079s0071, Kaladp0050s0259, Kaladp0041s0041, Kaladp0102s0150, Kaladp0026s0104, Kaladp0404s0001, Kaladp0035s0009, Kaladp0351s0028, Kaladp0094s0009, Kaladp0043s0266, Kaladp0091s0175, Kaladp0060s0182, Kaladp0059s0100, Kaladp0076s0348,
Kaladp0824s0019, Kaladp0024s0146, Kaladp0011s1157, Kaladp0395s0016, Kaladp0062s0033, Kaladp0033s0275, Kaladp0018s0109, Kaladp0008s0739, Kaladp0011s0256, Kaladp0011s0871, Kaladp0016s0191, Kaladp0515s0163, Kaladp0095s0218, Kaladp0040s0684, Kaladp0058s0041, Kaladp0033s0239, Kaladp0002s0030, Kaladp0048s0853, Kaladp0036s0209, Kaladp0039s0140, Kaladp0048s0052, Kaladp1324s0033, Kaladp0824s0004, Kaladp0375s0011, Kaladp0069s0047,
Kaladp0071s0224, Kaladp0071s0200, Kaladp0071s0134, Kaladp0040s0695, Kaladp0039s0514, Kaladp0026s0048, Kaladp0033s0104, Kaladp0040s0227, Kaladp0096s0152, Kaladp0374s0001, Kaladp0016s0192, Kaladp0042s0082, Kaladp0039s0166, Kaladp0674s0075, Kaladp0060s0163, Kaladp0026s0110, Kaladp0515s0235, Kaladp0055s0363, Kaladp0630s0036, Kaladp0059s0064, Kaladp0040s0025, Kaladp0325s0006, Kaladp0068s0133, Kaladp0048s0388, Kaladp0036s0078,
Kaladp0011s0056, Kaladp0046s0005, Kaladp0167s0014, Kaladp0053s0025, Kaladp0070s0122, Kaladp0071s0426, Kaladp0045s0147, Kaladp0053s0223, Kaladp0039s0009, Kaladp0018s0233, Kaladp0011s0829, Kaladp0033s0037, Kaladp0045s0261, Kaladp0029s0067, Kaladp0060s0002, Kaladp0048s0911, Kaladp0053s0532, Kaladp0674s0144, Kaladp0043s0147, Kaladp0033s0218, Kaladp0045s0273, Kaladp0092s0190, Kaladp0084s0046, Kaladp0055s0058, Kaladp0018s0301,
Kaladp0011s0922, Kaladp0044s0014, Kaladp0050s0215, Kaladp1267s0001, Kaladp0102s0110, Kaladp0048s0475, Kaladp0039s0249, Kaladp0055s0038, Kaladp0037s0224, Kaladp0058s0639, Kaladp0053s0281
